S-adenosyl-L-methionine biosynthesis in Pseudomonas linyingensis

Class: Amino-acid biosynthesis. Proteins placed by automatic annotation (unreviewed entries).

Sub-pathway: S-adenosyl-L-methionine from L-methionine
Step 1 of 1: methionine adenosyltransferase (EC 2.5.1.6). Genes: metK (SAMN05216201_102176, A0A1H6TK53)
  L-methionine + ATP + H2O = S-adenosyl-L-methionine + phosphate + diphosphate [RHEA:21080]
